Folate metabolism in Selenomonas bovis 8 14 1
Subsystem of AGORA2 Selenomonas bovis 8 14 1, a genome-scale metabolic model of Selenomonas bovis 8 14 1, version 2.01. It holds 16 reactions and 10 genes.

1. 4-amino-4-deoxychorismate synthase, EC 2.6.1.85
   chorismate + L-glutamine => 4-amino-4-deoxychorismate + L-glutamate  (cytosol)
   Genes: T485_RS0100745

2. dihydrofolate synthase, EC 6.3.2.12
   ATP + Dihydropteroate + L-glutamate => ADP + 7,8-Dihydrofolate + H+ + phosphate  (cytosol)
   Genes: T485_RS0100300 and T485_RS0100300

3. Folylpolyglutamate Synthetase (10Fthf), EC 6.3.2.17
   10-Formyltetrahydrofolate + ATP + 4 L-glutamate => 10-formyltetrahydrofolate-[Glu](5) + ADP + 3 H2O + H+ + phosphate  (cytosol)
   Genes: T485_RS0100300 and T485_RS0100300

4. TetrahydrofolateL-glutamate gamma-ligase (ADP-forming), EC 6.3.2.17
   ATP + L-glutamate + 5,6,7,8-Tetrahydrofolate => ADP + H+ + phosphate + Tetrahydrofolyl-[Glu](2)  (cytosol)
   Genes: T485_RS0100300 and T485_RS0100300

5. dihydroneopterin aldolase, EC 4.1.2.25
   Dihydroneopterin => 2-Amino-4-hydroxy-6-hydroxymethyl-7,8-dihydropteridine + glycolaldehyde  (cytosol)
   Genes: T485_RS0103915 or T485_RS0108300

6. dihydropteroate synthase, EC 2.5.1.15
   2-Amino-4-hydroxy-6-hydroxymethyl-7,8-dihydropteridine + 4-Aminobenzoate => Dihydropteroate + H2O  (cytosol)
   Genes: T485_RS0103910

7. dihydropteroate synthase, EC 2.5.1.15
   2-Amino-4-hydroxy-6-hydroxymethyl-7,8-dihydropteridine diphosphate + 4-Aminobenzoate => Dihydropteroate + Diphosphate  (cytosol)
   Genes: T485_RS0103910

8. tetrahydrofolate NAD oxidoreductase, EC 1.5.1.3
   2 NAD+ + 5,6,7,8-Tetrahydrofolate <=> Folate + H+ + 2 NADH  (cytosol)

9. 5-Formethyltetrahydrofolate Cyclo-Ligase, EC 6.3.3.2
   5-formyltetrahydrofolate(2-) + ATP => ADP + 5,10-Methenyltetrahydrofolate + phosphate  (cytosol)
   Genes: T485_RS0103410

10. Methenyltetrahydrofolate Cyclohydrolase, EC 3.5.4.9
   H2O + 5,10-Methenyltetrahydrofolate <=> 10-Formyltetrahydrofolate + H+  (cytosol)
   Genes: T485_RS0105970 or (T485_RS0105965 and T485_RS0105965)

11. Methylenetetrahydrofolate Dehydrogenase (NADP), EC 1.5.1.5
   5,10-Methylenetetrahydrofolate + NADP+ <=> 5,10-Methenyltetrahydrofolate + NADPH  (cytosol)
   Genes: T485_RS0105965 and T485_RS0105965

12. GTP 7, 8-8, 9-Dihydrolase, EC 3.5.4.16
   GTP + H2O => Formamidopyrimidine nucleoside triphosphate  (cytosol)
   Genes: T485_RS0103905 or T485_RS0102420

13. Formamidopyrimidine Nucleoside Triphosphate 7, 8-8, 9-Dihydrolase, EC 3.5.4.16
   Formamidopyrimidine nucleoside triphosphate + H2O => 2,5-Diaminopyrimidine nucleoside triphosphate + Formate + H+  (cytosol)
   Genes: T485_RS0103905 or T485_RS0102420

14. GTP 7, 8-8, 9-Dihydrolase, EC 3.5.4.16
   2,5-Diaminopyrimidine nucleoside triphosphate => 2,5-Diamino-6-(5-triphosphoryl-3,4-trihydroxy-2-oxopentyl)- amino-4-oxopyrimidine  (cytosol)
   Genes: T485_RS0103905 or T485_RS0102420

15. Formate-Tetrahydrofolate Ligase, EC 6.3.2.17
   ATP + Formate + 5,6,7,8-Tetrahydrofolate => 10-Formyltetrahydrofolate + ADP + phosphate  (cytosol)
   Genes: T485_RS0105970

16. 2-Amino-4-Hydroxy-6- (Erythro-1, 2, 3-Trihydroxypropyl) Dihydropteridine Triphosphate 7, 8-8, 9-Dihydrolase, EC 3.5.4.16
   7,8-dihydroneopterin 3-triphosphate(4-) + H2O => 2,5-Diamino-6-(5-triphosphoryl-3,4-trihydroxy-2-oxopentyl)- amino-4-oxopyrimidine  (cytosol)
   Genes: T485_RS0103905 or T485_RS0102420

Genes: T485_RS0100745, T485_RS0100300, T485_RS0103915, T485_RS0108300, T485_RS0103910, T485_RS0103410, T485_RS0105970, T485_RS0105965, T485_RS0103905, T485_RS0102420